Pyridoxine 5'-phosphate biosynthesis in Rhodovastum atsumiense

Class: Cofactor biosynthesis. Proteins placed by automatic annotation (unreviewed entries).

Sub-pathway: pyridoxine 5'-phosphate from D-erythrose 4-phosphate
Step 4 of 5: 4-hydroxythreonine-4-phosphate dehydrogenase (EC 1.1.1.262). Genes: pdxA (F1189_19260, A0A5M6IQD6)
  4-(phosphooxy)-L-threonine + NAD(+) = 3-amino-2-oxopropyl phosphate + CO2 + NADH [RHEA:32275]
Step 5 of 5: pyridoxine 5'-phosphate synthase (EC 2.6.99.2). Genes: pdxJ (F1189_19255, A0A5M6IQJ5)
  3-amino-2-oxopropyl phosphate + 1-deoxy-D-xylulose 5-phosphate = pyridoxine 5'-phosphate + phosphate + 2 H2O + H(+) [RHEA:15265]
